Pathway: Arginine biosynthesis - Meleagris gallopavo (turkey)
KEGG pathway mgp00220
Organism: Meleagris gallopavo (turkey) (Eukaryotes > Animals > Birds > Galliformes)
Derived from the reference map by orthology, which does not show that the pathway is active here.
Class: Metabolism > Amino acid metabolism

## Urea cycle (module M00029, complete in this genome)
1) Ammonia => Carbamoyl phosphate. 2 ATP + Ammonia + CO2 + H2O <=> 2 ADP + Orthophosphate + Carbamoyl phosphate (R00149, EC 6.3.4.16). Catalysed by carbamoyl-phosphate synthase (ammonia): CPS1 (100539661).
2) Carbamoyl phosphate + L-Ornithine => L-Citrulline. Carbamoyl phosphate + L-Ornithine <=> Orthophosphate + L-Citrulline (R01398, EC 2.1.3.3). Catalysed by ornithine carbamoyltransferase: OTC (100543446).
3) L-Citrulline + L-Aspartate => N-(L-Arginino)succinate. ATP + L-Citrulline + L-Aspartate <=> AMP + Diphosphate + N-(L-Arginino)succinate (R01954, EC 6.3.4.5). Catalysed by argininosuccinate synthase: ASS1 (100550559).
4) N-(L-Arginino)succinate => L-Arginine + Fumarate. N-(L-Arginino)succinate <=> Fumarate + L-Arginine (R01086, EC 4.3.2.1). Catalysed by argininosuccinate lyase: 100546369, 100546521.
5) L-Arginine => L-Ornithine + Urea. L-Arginine + H2O <=> L-Ornithine + Urea (R00551, EC 3.5.3.1). Catalysed by arginase: ARG2 (100540537).

## Ornithine-ammonia cycle (module M00978, partly present)
1) Ammonia => L-Glutamine. ATP + L-Glutamate + Ammonia <=> ADP + Orthophosphate + L-Glutamine (R00253, EC 6.3.1.2). Catalysed by glutamine synthetase: 100539008, GLUL (100545435).
2) L-Glutamine => Carbamoyl phosphate. 2 ATP + L-Glutamine + HCO3- + H2O <=> 2 ADP + Orthophosphate + L-Glutamate + Carbamoyl phosphate (R00575, EC 6.3.5.5). Catalysed by carbamoyl-phosphate synthase / aspartate carbamoyltransferase / dihydroorotase: CAD (100547622).
3) Carbamoyl phosphate => L-Citrulline. Reaction R01398 (OTC), as in step 2 of module M00029.
4) L-Citrulline => N-(L-Arginino)succinate. Reaction R01954 (ASS1), as in step 3 of module M00029.
5) N-(L-Arginino)succinate => L-Arginine. Reaction R01086 (100546369, 100546521), as in step 4 of module M00029.
6) L-Arginine => CO2 + Ammonia. Reaction R13308. No gene is listed for this step.

## Further reactions
- N-Acetylornithine => L-Ornithine. N-Acetylornithine + H2O <=> Acetate + L-Ornithine (R00669, EC 3.5.1.14). Catalysed by aminoacylase: ACY1 (100550404).
- L-Glutamate <=> Ammonia. L-Glutamate + NAD+ + H2O <=> 2-Oxoglutarate + Ammonia + NADH + H+ (R00243, EC 1.4.1.3). Catalysed by glutamate dehydrogenase (NAD(P)+): GLUD1 (100545431).
- L-Glutamate <=> Ammonia. L-Glutamate + NADP+ + H2O <=> 2-Oxoglutarate + Ammonia + NADPH + H+ (R00248, EC 1.4.1.3). Catalysed by glutamate dehydrogenase (NAD(P)+): GLUD1.
- L-Arginine <=> L-Citrulline. 2 L-Arginine + 4 Oxygen + 3 NADPH + 3 H+ <=> 2 Nitric oxide + 2 L-Citrulline + 3 NADP+ + 4 H2O (R00557, EC 1.14.13.39). Catalysed by nitric-oxide synthase, brain: NOS1 (100538441); nitric-oxide synthase, inducible: NOS2 (692136); nitric-oxide synthase, endothelial: NOS3 (100545552).
- L-Glutamine => Ammonia. L-Glutamine + H2O <=> L-Glutamate + Ammonia (R00256, EC 3.5.1.2, 6.3.5.5). Catalysed by glutaminase: GLS (100545117); carbamoyl-phosphate synthase / aspartate carbamoyltransferase / dihydroorotase: CAD.
- 2-Oxoglutarate => L-Glutamate. L-Alanine + 2-Oxoglutarate <=> Pyruvate + L-Glutamate (R00258, EC 2.6.1.2). Catalysed by alanine transaminase: GPT2 (100550762).
- 2-Oxoglutarate => L-Glutamate. L-Aspartate + 2-Oxoglutarate <=> Oxaloacetate + L-Glutamate (R00355, EC 2.6.1.1). Catalysed by aspartate aminotransferase, cytoplasmic: GOT1 (100546713); aspartate aminotransferase, mitochondrial: GOT2 (100547588).

## Modules complete in this genome
- Urea cycle (M00029)
- Arginine biosynthesis, ornithine => arginine (M00844)
